Organism: Daucus carota
Source: MapMan bin assignment (PLAZA 5.0)

NST-TPT group (57):
DCAR_000460, DCAR_000684, DCAR_000883, DCAR_002549, DCAR_003093, DCAR_003098, DCAR_003132, DCAR_004799, DCAR_006010, DCAR_006385, DCAR_006763, DCAR_006903, DCAR_008425, DCAR_008584, DCAR_009190, DCAR_009220, DCAR_009446, DCAR_010033, DCAR_010253, DCAR_011618, DCAR_011776, DCAR_012306, DCAR_013346, DCAR_013611, DCAR_013801,
DCAR_014090, DCAR_014225, DCAR_014882, DCAR_015462, DCAR_015526, DCAR_015746, DCAR_016933, DCAR_017423, DCAR_017796, DCAR_017797, DCAR_017820, DCAR_017854, DCAR_018736, DCAR_018800, DCAR_018961, DCAR_019641, DCAR_019768, DCAR_020186, DCAR_020509, DCAR_021571, DCAR_022999, DCAR_023400, DCAR_023863, DCAR_026950, DCAR_027398,
DCAR_027528, DCAR_027558, DCAR_027559, DCAR_028054, DCAR_028168, DCAR_030037, DCAR_030422

Nucleobase cation transporter (4):
DCAR_011041 DCAR_027473 DCAR_023803 DCAR_007193

Glutathione transporter (2):
DCAR_012851, DCAR_024403

Transporter (7):
DCAR_006682, DCAR_007733, DCAR_010097, DCAR_014318, DCAR_025354, DCAR_026641, DCAR_029271

Transporter (42):
DCAR_001812, DCAR_002194, DCAR_002195, DCAR_002325, DCAR_002326, DCAR_002965, DCAR_003391, DCAR_003541, DCAR_004532, DCAR_004955, DCAR_009120, DCAR_011225, DCAR_011476, DCAR_013535, DCAR_013841, DCAR_014097, DCAR_014098, DCAR_014596, DCAR_014597, DCAR_014831, DCAR_015158, DCAR_015159, DCAR_016888, DCAR_017887, DCAR_017888,
DCAR_017939, DCAR_020599, DCAR_021951, DCAR_022449, DCAR_023476, DCAR_024148, DCAR_024149, DCAR_025982, DCAR_027667, DCAR_027668, DCAR_027669, DCAR_029222, DCAR_029225, DCAR_029226, DCAR_029325, DCAR_030903, DCAR_031086

Organic cation transporter (17):
DCAR_020005 DCAR_004363 DCAR_001769 DCAR_009576 DCAR_029192 DCAR_019234 DCAR_020006 DCAR_014807 DCAR_019392 DCAR_009577 DCAR_001255 DCAR_001768 DCAR_003947 DCAR_001767 DCAR_029521 DCAR_020769 DCAR_020004

Transporter (3):
DCAR_006205, DCAR_009154, DCAR_028452

MapMan bin: Solute transport > carrier-mediated transport > DMT superfamily
Identifier: 24.2.1
Parent bin: Solute transport > carrier-mediated transport
Child terms with annotated genes: Solute transport > carrier-mediated transport > DMT superfamily > NST-TPT group (57); Solute transport > carrier-mediated transport > DMT superfamily > nucleobase cation transporter (UPS) (4); Solute transport > carrier-mediated transport > DMT superfamily > glutathione transporter (CLT) (2); Solute transport > carrier-mediated transport > DMT superfamily > solute transporter (NIPA) (7); Solute transport > carrier-mediated transport > DMT superfamily > solute transporter (UmamiT) (42); Solute transport > carrier-mediated transport > DMT superfamily > organic cation transporter (PUP) (17); Solute transport > carrier-mediated transport > DMT superfamily > solute transporter (TPPT) (3)
